Lipopolysaccharide biosynthesis in Antarcticibacterium flavum

Class: Bacterial outer membrane biogenesis. Proteins placed by automatic annotation (unreviewed entries).

Member: 3-deoxy-8-phosphooctulonate synthase (EC 2.5.1.55). Genes: FHG64_15235 (A0A5B7X679)
  D-arabinose 5-phosphate + phosphoenolpyruvate + H2O = 3-deoxy-alpha-D-manno-2-octulosonate-8-phosphate + phosphate [RHEA:14053]
